PpGpp biosynthesis in Gordonia namibiensis NBRC 108229

Class: Purine metabolism. Proteins placed by automatic annotation (unreviewed entries).

Sub-pathway: ppGpp from GTP
Step 1 of 2: GTP diphosphokinase (EC 2.7.6.5). Genes: relA (GONAM_14_00010, K6X6V6)
  GTP + ATP = guanosine 3'-diphosphate 5'-triphosphate + AMP [RHEA:22088]
